Ligilactobacillus salivarius str. Ren

Carbohydrate-active enzymes of this genome, by CAZy family (locus or protein name [GenBank protein]).
Taxonomy ID: 1194971
Lineage: cellular organisms; Bacteria; Bacillati; Bacillota; Bacilli; Lactobacillales; Lactobacillaceae; Ligilactobacillus; Ligilactobacillus salivarius
Glycoside Hydrolases (GH) in 18 proteins; GlycosylTransferases (GT) in 38 proteins; Carbohydrate Esterases (CE) in 1 proteins; Carbohydrate-Binding Modules (CBM) in 10 proteins

GH1 (1): LsR_01838 (fragment) [AKI05356.1]
GH2 (1): LsR_00386 [AKI03937.1]
GH13 (3): LsR_01640 [AKI05182.1]; LsR_01225 [AKI04770.1]; LsR_01437 [AKI04979.1]
GH25 (1): LsR_00304 [AKI03855.1]
GH25+CBM50+CBM50 (1): LsR_00312 [AKI03863.1]
GH32 (1): LsR_00072 [AKI03625.1]
GH36 (2): LsR_00393 [AKI03944.1]; LsR_00952 [AKI04499.1]
GH65 (1): LsR_01216 [AKI04761.1]
GH73 (2): LsR_01469 [AKI05011.1]; LsR_01245 [AKI04790.1]
GH126 (1): LsR_00966 (fragment) [AKI04513.1]
GHnc (1): LsR_00301 [AKI03852.1]
GT2 (11): LsR_00963 [AKI04510.1]; LsR_01504 [AKI05046.1]; LsR_00855 [AKI04402.1]; LsR_01463 [AKI05005.1]; LsR_01485 (fragment) [AKI05027.1]; LsR_00078 [AKI03631.1]; LsR_00174 (fragment) [AKI03727.1]; LsR_00924 [AKI04471.1]; LsR_00011 (fragment) [AKI03566.1]; LsR_01487 [AKI05029.1]; LsR_00707 [AKI04254.1]
GT4 (10): LsR_00917 [AKI04464.1]; LsR_00928 [AKI04475.1]; LsR_00925 [AKI04472.1]; LsR_00921 [AKI04468.1]; LsR_00929 [AKI04476.1]; LsR_00926 (fragment) [AKI04473.1]; LsR_01467 [AKI05009.1]; LsR_00400 [AKI03951.1]; LsR_00927 (fragment) [AKI04474.1]; LsR_00401 [AKI03952.1]
GT5 (1): LsR_01227 [AKI04772.1]
GT8 (2): LsR_01493 (fragment) [AKI05035.1]; LsR_01492 (fragment) [AKI05034.1]
GT14 (1): LsR_01468 (fragment) [AKI05010.1]
GT26 (1): LsR_01196 [AKI04743.1]
GT28 (1): LsR_00993 [AKI04540.1]
GT32 (1): LsR_00706 [AKI04253.1]
GT35 (1): LsR_01226 [AKI04771.1]
GT51 (2): LsR_00880 [AKI04427.1]; LsR_00484 [AKI04031.1]
GT111 (1): LsR_01505 [AKI05047.1]
GT113 (2): LsR_01466 (fragment) [AKI05008.1]; LsR_00705 [AKI04252.1]
GT119 (2): LsR_00668 [AKI04215.1]; LsR_00617 [AKI04164.1]
GT125 (2): LsR_01465 [AKI05007.1]; LsR_00168 [AKI03721.1]
CE9 (1): LsR_01389 [AKI04931.1]
CBM34+GH13 (2): LsR_00074 [AKI03627.1]; LsR_01231 [AKI04776.1]
CBM48+GH13 (1): LsR_01230 [AKI04775.1]
CBM50 (5): LsR_00979 [AKI04526.1]; LsR_01203 [AKI04748.1]; LsR_01315 [AKI04857.1]; LsR_00977 [AKI04524.1]; LsR_00850 [AKI04397.1]
CBM50+CBM50+CBM50 (1): LsR_00104 [AKI03657.1]